Pathway: Vancomycin resistance - Bradyrhizobium quebecense
KEGG pathway bqb01502
Organism: Bradyrhizobium quebecense (Prokaryotes > Bacteria > Alphaproteobacteria > Bradyrhizobium)
Projected from a reference pathway through KEGG orthologs, so not all of it need apply to this organism.
Class: Human Diseases > Drug resistance: antimicrobial

Genes:
  J4P68_0002050: M15 family metallopeptidase [K08641; EC 3.4.13.22]
  J4P68_0000585: D-alanine--D-alanine ligase [K01921; EC 6.3.2.4]
  J4P68_0008560: D-alanine--D-alanine ligase [K01921; EC 6.3.2.4]
  J4P68_0021980: ATP-grasp domain-containing protein [K01921; EC 6.3.2.4]
  alr (J4P68_0037110): alanine racemase [K01775; EC 5.1.1.1]
  J4P68_0008600: UDP-N-acetylmuramoylalanyl-D-glutamyl-2,6-diaminopimelate--D-alanyl-D-alanine ligase [K01929; EC 6.3.2.10]
  mraY (J4P68_0008595): phospho-N-acetylmuramoyl-pentapeptide-transferase [K01000; EC 2.7.8.13]
  murG (J4P68_0008580): undecaprenyldiphospho-muramoylpentapeptide beta-N-acetylglucosaminyltransferase [K02563; EC 2.4.1.227]
